MapMan bin: RNA biosynthesis > RNA polymerase II-dependent transcription > transcription initiation > TFIIh basal transcription factor complex > core module > component RAD3/XPD
Species: Lonicera japonica
Database: MapMan bin assignment (PLAZA 5.0)
Identifier: 15.3.3.5.1.1
Parent bin: RNA biosynthesis > RNA polymerase II-dependent transcription > transcription initiation > TFIIh basal transcription factor complex > core module

Genes assigned to this bin (1):
- Lj2A1174G27
